Exchange/demand reaction in Providencia rettgeri Dmel1
Subsystem of AGORA2 Providencia rettgeri Dmel1, a genome-scale metabolic model of Providencia rettgeri Dmel1, version 2.01. It holds 195 reactions and 115 genes.
Reactions are grouped by the subsystem they have in other AGORA2 strains.

reaction | equation | compartment | EC | gene rule | PMID
DM_atp_c_: Demand for ATP, Cytosolic | ATP + H2O → ADP + H+ + phosphate | cytoplasm | - | - | -
dreplication: DNA replication | → DNA replication | cytoplasm | - | OOC_RS12805 and unknown genes and (OOC_RS13500 or gyrA) and unknown gene and OOC_RS06700 and unknown gene and OOC_RS16285 and unknown gene and (OOC_RS01300 or WP_004908557.1 or OOC_RS06060 or OOC_RS02020) and OOC_RS06515 and unknown gene and OOC_RS01805 and (OOC_RS01795 or WP_004906802.1) and OOC_RS03055 and OOC_RS06160 and (OOC_RS00490 or OOC_RS14265) and OOC_RS02490 and (OOC_RS11455 or WP_004911045.1) and (OOC_RS01810 or OOC_RS12090) and OOC_RS06165 and unknown genes | -
pbiosynthesis: Protein biosynthesis | → Protein biosynthesis | cytoplasm | - | OOC_RS09795 and OOC_RS15125 and OOC_RS02730 and OOC_RS09520 and OOC_RS14370 and OOC_RS02630 and OOC_RS02100 and OOC_RS02700 and OOC_RS05580 and OOC_RS00100 and OOC_RS12855 and OOC_RS06710 and OOC_RS03400 and OOC_RS16915 and OOC_RS02635 and OOC_RS02710 and OOC_RS10380 and (WP_004908804.1 or OOC_RS06530) and OOC_RS02625 and OOC_RS00450 and OOC_RS02720 and unknown gene and OOC_RS06440 and OOC_RS09535 and OOC_RS02705 and OOC_RS01500 and OOC_RS02675 and OOC_RS03245 and OOC_RS09505 and OOC_RS18205 and OOC_RS14205 and OOC_RS00070 and unknown gene and OOC_RS03235 and OOC_RS00105 and unknown gene and OOC_RS08065 and OOC_RS02095 and OOC_RS18195 and OOC_RS10435 and OOC_RS02685 and (OOC_RS02780 or fmt) and OOC_RS16900 and OOC_RS07440 and OOC_RS00060 and OOC_RS16975 and OOC_RS02715 and OOC_RS03405 and OOC_RS02650 and OOC_RS02680 and OOC_RS02750 and OOC_RS00455 and OOC_RS02620 and OOC_RS01815 and OOC_RS02735 and OOC_RS07815 and OOC_RS05575 and OOC_RS02660 and OOC_RS02740 and OOC_RS00065 and OOC_RS03655 and OOC_RS02670 and OOC_RS02640 and OOC_RS16100 and unknown gene and OOC_RS09525 and (OOC_RS19730 or OOC_RS01770) and OOC_RS03250 and OOC_RS02645 and OOC_RS06065 and (OOC_RS02495 or OOC_RS01765) and OOC_RS02655 and OOC_RS02695 and OOC_RS02665 and OOC_RS02690 and OOC_RS03490 and OOC_RS09530 | -
rtranscription: RNA transcription | → RNA transcription | cytoplasm | - | unknown gene and OOC_RS00050 and OOC_RS16905 and unknown gene and OOC_RS06090 and OOC_RS00055 and OOC_RS02745 and (OOC_RS01820 or rnpA) and OOC_RS13835 and (nusA or OOC_RS03470) and (I6L80_RS19950 or rnc or OOC_RS14685) and unknown gene and (OOC_RS06055 or WP_071524533.1) | -
Boundary reactions, cytoplasm, leaves the system: 4-Hydroxy-benzyl alcohol; 5-deoxyribose; 5-Methylthio-D-ribose; S-Adenosyl-4-methylthio-2-oxobutanoate; Hydroquinone; Sodium; Biotin; 5-Deoxyadenosine; [ThiS protein].
Boundary reactions, cytoplasm, both ways: 4,5-dihydroxy-2,3-pentanedione; Produced biomass; Peptidoglycan polymer (n-1 subunits); Sulfur; Thiocarboxy-[ThiS protein].
Boundary reactions, extracellular, both ways: 2-Demethylmenaquinone 8; (3,4-dihydroxyphenyl)acetate; L-dopa; 3-Hydroxyphenylacetate; 4-Aminobutanoate; 5-Fluorouracil; chenodeoxycholate; Acetate; Acetaldehyde; N-acetyl-D-glucosamine; Adenine; Adenosine; Adenosylcobalamin; 2-Oxoglutarate; D-alanine; L-alanine; L-alanyl-L-aspartate; L-alanyl-L-glutamine; L-alanyl-L-glutamate; L-alanylglycine; L-alanyl-L-histidine; L-alanyl-L-leucine; L-alanyl-L-threonine; Allantoin; L-arabinose; Arbutin; L-arginine; Arsenobetaine; arsenite; arsenate; L-aspartate; calcium(2+); Cob(I)alamin; Cob(II)alamin; Cadmium; L-cysteinylglycine; Choline; Cholate; Citrate; Chloride; Carbon dioxide; Co2+; L-Carnitine; cytosine; crotonobetaine; Cu2+; L-cysteine; Cytidine; 2-deoxyadenosine; deoxycholic acid; Deoxycytidine; Gemcitabine; 2,2-Difluorodeoxyuridine; glycochenodeoxycholate; Deoxyguanosine; Diacetyl; Deoxyinosine; Dimethyl sulfide; Dimethyl sulfoxide; Dopamine; 2-deoxy-D-ribose; Deoxyuridine; Ethanol; 5-Fluorocytosine; Fe2+; Fe3+; Formate; D-Fructose; Fumarate; D-Galactose; D-Galactarate; D-Galactonate; galactitol; D-Glucosamine; gamma-butyrobetaine; glycolaldehyde; glycocholate; D-glucose; D-glucarate(2-); L-glutamine; L-glutamate; Glycine; Glycyl-L-asparagine; Glycyl-L-aspartate; glycine betaine; Glycerol; Glycerol 3-phosphate; Gly-Cys; Glycyl-L-glutamine; Glycyl-L-glutamate; Glycylleucine; Glycyl-L-methionine; Glycylphenylalanine; Glycylproline; Glycyl-L-tyrosine; Guanosine; proton; Water; Hexadecanoate (n-C16:0); Hg2+; Hypoxanthine; L-isoleucine; Indole; Inosine; potassium; D-lactate; L-leucine; L-lysine; L-malate; Maltose; D-Mannose; methanol; D-Methionine; L-methionine; L-methionyl-L-alanine; L-methionine-R-sulfoxide; L-Methionine Sulfoxide; magnesium; Mn2+; D-Mannitol; Menaquinone 8; Sodium; Nicotinate; Ammonium; NMN; Nitrite; Nitrate; O2; octadecanoate (n-C18:0); Ornithine; oxalate(2-); Lead; p-Cresol; L-phenylalanine; Protoheme; keto-phenylpyruvate; hydrogenphosphate; Pimelate; (R)-Pantothenate; Diphosphate; Phenylpropanoate; L-proline; Putrescine; Pyruvate; R406; R788 (Fostamatinib); D-ribose; L-Rhamnose; Salicin; D-glucitol.
Boundary reactions, extracellular, both ways: D-serine; L-serine; Siroheme; sulfate; Spermidine; Succinate; Sucrose; Taurine; taurocholate; taurochenodeoxycholate; Taurodeoxycholic acid; Thiamin; Thymidine; trimethylamine; Trimethylamine N-oxide; Trehalose; L-tryptophan; thiosulfate(2-); tetradecanoate (n-C14:0); L-tyrosine; uracil; Uridine; L-valine; Xanthine; xanthosine; aldehydo-D-xylose; Zinc.